Peptidoglycan recycling in Thalassotalea litorea

Class: Cell wall biogenesis. Proteins placed by automatic annotation (unreviewed entries).

Member: anhydro-N-acetylmuramic acid kinase (EC 2.7.1.170). Genes: anmK (FE810_03765, A0A5R9ITI2)
  1,6-anhydro-N-acetyl-beta-muramate + ATP + H2O = N-acetyl-D-muramate 6-phosphate + ADP + H(+) [RHEA:24952]
Member: N-acetylmuramic acid 6-phosphate etherase (EC 4.2.1.126). Genes: murQ (FE810_03575, A0A5R9IPE1)
  N-acetyl-D-muramate 6-phosphate + H2O = N-acetyl-D-glucosamine 6-phosphate + (R)-lactate [RHEA:26410]
Member: UDP-N-acetylmuramate L-alanyl-gamma-D-glutamyl-meso-2,6-diaminoheptanedioate ligase (EC 6.3.2.45). Genes: mpl (FE810_03725, A0A5R9IM71)
  UDP-N-acetyl-alpha-D-muramate + L-alanyl-gamma-D-glutamyl-meso-2,6-diaminopimelate + ATP = UDP-N-acetyl-alpha-D-muramoyl-L-alanyl-gamma-D-glutamyl-meso-2,6-diaminopimelate + ADP + phosphate + H(+) [RHEA:29563]
Other members. Genes: nagZ (FE810_13555, A0A5R9IPB0)
